# Thiamine metabolism - Nymphalis io (European peacock)
KEGG pathway niq00730
Organism: Nymphalis io (European peacock) (Eukaryotes > Animals > Insects > Lepidoptera)
The steps and any description are KEGG's general ones. This genome's genes are matched to them by orthology.
Only part of this genome's gene assignments is listed here.
Class: Metabolism > Metabolism of cofactors and vitamins

## Reactions
  Thiamin monophosphate => Thiamine. Thiamin monophosphate + H2O <=> Thiamine + Orthophosphate (R02135, EC 3.1.3.1, 3.1.3.2). Catalysed by alkaline phosphatase: 126769480, 126771713, 126772089, 126772488, 126773592, 126773596; low molecular weight phosphotyrosine protein phosphatase: 126770567, 126770609.
  Thiamine => Thiamin diphosphate. ATP + Thiamine <=> AMP + Thiamin diphosphate (R00619, EC 2.7.6.2). Catalysed by thiamine pyrophosphokinase: 126769289.
  Thiamin diphosphate => Thiamin monophosphate. Thiamin diphosphate + H2O <=> Thiamin monophosphate + Orthophosphate (R00615, EC 3.6.1.15). Catalysed by nucleoside-triphosphatase: 126770456.
  Thiamin diphosphate => Thiamin triphosphate. Thiamin diphosphate + ADP <=> Thiamin triphosphate + AMP (R11319, EC 2.7.4.3). Catalysed by adenylate kinase: Ak2 (126769426), Ak1 (126781331).
  [Enzyme]-cysteine + L-Cysteine => [Enzyme]-S-sulfanylcysteine. [Enzyme]-cysteine + L-Cysteine <=> [Enzyme]-S-sulfanylcysteine + L-Alanine (R07460, EC 2.8.1.7). Catalysed by cysteine desulfurase: Nfs1 (126781440).
